A KEGG organism pathway
Organism: Kocuria palustris (Prokaryotes > Bacteria > Actinomycetota > Kocuria)
The steps and any description are KEGG's general ones. This genome's genes are matched to them by orthology.

[Reaction sequence 1 (genes listed for only part of it)]
1. L-Leucine <=> 4-Methyl-2-oxopentanoate. L-Leucine + 2-Oxoglutarate <=> 4-Methyl-2-oxopentanoate + L-Glutamate (R01090, EC 2.6.1.42). Catalysed by branched-chain amino acid aminotransferase: KPaMU14_04405.
2. 4-Methyl-2-oxopentanoate + Enzyme N6-(lipoyl)lysine => [Dihydrolipoyllysine-residue (2-methylpropanoyl)transferase] S-(3-methylbutanoyl)dihydrolipoyllysine. 4-Methyl-2-oxopentanoate + Thiamin diphosphate <=> 3-Methyl-1-hydroxybutyl-ThPP + CO2 (R07601, EC 1.2.4.4). Catalysed by 2-oxoisovalerate dehydrogenase E1 component subunit alpha: KPaMU14_10990; 2-oxoisovalerate dehydrogenase E1 component subunit beta: KPaMU14_10985. Then: 3-Methyl-1-hydroxybutyl-ThPP + Enzyme N6-(lipoyl)lysine <=> [Dihydrolipoyllysine-residue (2-methylpropanoyl)transferase] S-(3-methylbutanoyl)dihydrolipoyllysine + Thiamin diphosphate (R07602, EC 1.2.4.4). Catalysed by 2-oxoisovalerate dehydrogenase E1 component subunit alpha: KPaMU14_10990; 2-oxoisovalerate dehydrogenase E1 component subunit beta: KPaMU14_10985.
3. [Dihydrolipoyllysine-residue (2-methylpropanoyl)transferase] S-(3-methylbutanoyl)dihydrolipoyllysine => 3-Methylbutanoyl-CoA + Enzyme N6-(dihydrolipoyl)lysine. 3-Methylbutanoyl-CoA + Enzyme N6-(dihydrolipoyl)lysine <=> CoA + [Dihydrolipoyllysine-residue (2-methylpropanoyl)transferase] S-(3-methylbutanoyl)dihydrolipoyllysine (R04097, EC 2.3.1.168). Catalysed by 2-oxoisovalerate dehydrogenase E2 component (dihydrolipoyl transacylase): KPaMU14_10980.
4. Enzyme N6-(dihydrolipoyl)lysine => Enzyme N6-(lipoyl)lysine. Enzyme N6-(dihydrolipoyl)lysine + NAD+ <=> Enzyme N6-(lipoyl)lysine + NADH + H+ (R07618, EC 1.8.1.4). Catalysed by dihydrolipoyl dehydrogenase: KPaMU14_07100.
5. From the product of step 3: 3-Methylbutanoyl-CoA => 3-Methylcrotonyl-CoA. 3-Methylbutanoyl-CoA + FAD <=> 3-Methylcrotonyl-CoA + FADH2 (R04095, EC 1.3.8.7). Catalysed by acyl-CoA dehydrogenase: KPaMU14_09255.
6. 3-Methylcrotonyl-CoA => 3-Methylglutaconyl-CoA. Reaction R04138. No gene is listed for this step.
7. 3-Methylglutaconyl-CoA <=> (S)-3-Hydroxy-3-methylglutaryl-CoA. Reaction R02085. No gene is listed for this step.
8. (S)-3-Hydroxy-3-methylglutaryl-CoA => Acetoacetate. Reaction R01360. No gene is listed for this step.

[Further reactions]
* Propanoyl-CoA => (S)-Methylmalonyl-CoA. ATP + Propanoyl-CoA + HCO3- <=> ADP + Orthophosphate + (S)-Methylmalonyl-CoA (R01859, EC 6.4.1.3). Catalysed by acetyl-CoA/propionyl-CoA/long-chain acyl-CoA carboxylase, biotin carboxylase, biotin carboxyl carrier protein: KPaMU14_00160, KPaMU14_09005; propionyl-CoA/long-chain acyl-CoA carboxylase carboxyl transferase subunit: KPaMU14_08930.
* 3-Methyl-2-oxobutanoic acid + Thiamin diphosphate => 2-Methyl-1-hydroxypropyl-ThPP. 3-Methyl-2-oxobutanoic acid + Thiamin diphosphate <=> 2-Methyl-1-hydroxypropyl-ThPP + CO2 (R07599, EC 1.2.4.4). Catalysed by 2-oxoisovalerate dehydrogenase E1 component subunit alpha: KPaMU14_10990; 2-oxoisovalerate dehydrogenase E1 component subunit beta: KPaMU14_10985.
* 2-Methyl-1-hydroxypropyl-ThPP + Enzyme N6-(lipoyl)lysine <=> [Dihydrolipoyllysine-residue (2-methylpropanoyl)transferase] S-(2-methylpropanoyl)dihydrolipoyllysine + Thiamin diphosphate (R07600, EC 1.2.4.4). Catalysed by 2-oxoisovalerate dehydrogenase E1 component subunit alpha: KPaMU14_10990; 2-oxoisovalerate dehydrogenase E1 component subunit beta: KPaMU14_10985.
* (S)-3-Methyl-2-oxopentanoic acid + Thiamin diphosphate => 2-Methyl-1-hydroxybutyl-ThPP. (S)-3-Methyl-2-oxopentanoic acid + Thiamin diphosphate <=> 2-Methyl-1-hydroxybutyl-ThPP + CO2 (R07603, EC 1.2.4.4). Catalysed by 2-oxoisovalerate dehydrogenase E1 component subunit alpha: KPaMU14_10990; 2-oxoisovalerate dehydrogenase E1 component subunit beta: KPaMU14_10985.
* Enzyme N6-(lipoyl)lysine + 2-Methyl-1-hydroxybutyl-ThPP => [Dihydrolipoyllysine-residue (2-methylpropanoyl)transferase] S-(2-methylbutanoyl)dihydrolipoyllysine + Thiamin diphosphate. 2-Methyl-1-hydroxybutyl-ThPP + Enzyme N6-(lipoyl)lysine <=> [Dihydrolipoyllysine-residue (2-methylpropanoyl)transferase] S-(2-methylbutanoyl)dihydrolipoyllysine + Thiamin diphosphate (R07604, EC 1.2.4.4). Catalysed by 2-oxoisovalerate dehydrogenase E1 component subunit alpha: KPaMU14_10990; 2-oxoisovalerate dehydrogenase E1 component subunit beta: KPaMU14_10985.
* [Dihydrolipoyllysine-residue (2-methylpropanoyl)transferase] S-(2-methylbutanoyl)dihydrolipoyllysine => (S)-2-Methylbutanoyl-CoA + Enzyme N6-(dihydrolipoyl)lysine. (S)-2-Methylbutanoyl-CoA + Enzyme N6-(dihydrolipoyl)lysine <=> CoA + [Dihydrolipoyllysine-residue (2-methylpropanoyl)transferase] S-(2-methylbutanoyl)dihydrolipoyllysine (R03174, EC 2.3.1.168). Catalysed by 2-oxoisovalerate dehydrogenase E2 component (dihydrolipoyl transacylase): KPaMU14_10980.
* (S)-2-Methylbutanoyl-CoA => 2-Methylbut-2-enoyl-CoA. (S)-2-Methylbutanoyl-CoA + Acceptor <=> 2-Methylbut-2-enoyl-CoA + Reduced acceptor (R03172, EC 1.3.8.7). Catalysed by acyl-CoA dehydrogenase: KPaMU14_09255.
* 2-Methylbut-2-enoyl-CoA => (2S,3S)-3-Hydroxy-2-methylbutanoyl-CoA. (2S,3S)-3-Hydroxy-2-methylbutanoyl-CoA <=> 2-Methylbut-2-enoyl-CoA + H2O (R04204, EC 4.2.1.17). Catalysed by enoyl-CoA hydratase: KPaMU14_03155; 3-hydroxyacyl-CoA dehydrogenase / enoyl-CoA hydratase / 3-hydroxybutyryl-CoA epimerase: KPaMU14_03930.
* (2S,3S)-3-Hydroxy-2-methylbutanoyl-CoA <=> 2-Methylacetoacetyl-CoA. (2S,3S)-3-Hydroxy-2-methylbutanoyl-CoA + NAD+ <=> 2-Methylacetoacetyl-CoA + NADH + H+ (R04203, EC 1.1.1.35). Catalysed by 3-hydroxyacyl-CoA dehydrogenase / enoyl-CoA hydratase / 3-hydroxybutyryl-CoA epimerase: KPaMU14_03930.
* Acetyl-CoA <=> Acetoacetyl-CoA. 2 Acetyl-CoA <=> CoA + Acetoacetyl-CoA (R00238, EC 2.3.1.9). Catalysed by acetyl-CoA C-acetyltransferase: KPaMU14_03925, KPaMU14_07495, KPaMU14_08890, KPaMU14_12245.
* [Dihydrolipoyllysine-residue (2-methylpropanoyl)transferase] S-(2-methylpropanoyl)dihydrolipoyllysine => 2-Methylpropanoyl-CoA + Enzyme N6-(dihydrolipoyl)lysine. 2-Methylpropanoyl-CoA + Enzyme N6-(dihydrolipoyl)lysine <=> CoA + [Dihydrolipoyllysine-residue (2-methylpropanoyl)transferase] S-(2-methylpropanoyl)dihydrolipoyllysine (R02662, EC 2.3.1.168). Catalysed by 2-oxoisovalerate dehydrogenase E2 component (dihydrolipoyl transacylase): KPaMU14_10980.
* 2-Methylpropanoyl-CoA => 2-Methylprop-2-enoyl-CoA. 2-Methylpropanoyl-CoA + Acceptor <=> 2-Methylprop-2-enoyl-CoA + Reduced acceptor (R02661, EC 1.3.8.7). Catalysed by acyl-CoA dehydrogenase: KPaMU14_09255.
* 2-Methylprop-2-enoyl-CoA => (S)-3-Hydroxyisobutyryl-CoA. 2-Methylprop-2-enoyl-CoA + H2O <=> (S)-3-Hydroxyisobutyryl-CoA (R04224, EC 4.2.1.17). Catalysed by enoyl-CoA hydratase: KPaMU14_03155; 3-hydroxyacyl-CoA dehydrogenase / enoyl-CoA hydratase / 3-hydroxybutyryl-CoA epimerase: KPaMU14_03930.
* (S)-Methylmalonate semialdehyde => Methylmalonate. (S)-Methylmalonate semialdehyde + NAD+ + H2O <=> Methylmalonate + NADH + H+ (R03869, EC 1.2.1.3). Catalysed by aldehyde dehydrogenase (NAD+): KPaMU14_05335, KPaMU14_05395.
* 3-Methylcrotonyl-CoA <=> 3-Hydroxyisovaleryl-CoA. 3-Hydroxyisovaleryl-CoA <=> 3-Methylcrotonyl-CoA + H2O (R04137, EC 4.2.1.17). Catalysed by enoyl-CoA hydratase: KPaMU14_03155; 3-hydroxyacyl-CoA dehydrogenase / enoyl-CoA hydratase / 3-hydroxybutyryl-CoA epimerase: KPaMU14_03930.
* L-Valine <=> 3-Methyl-2-oxobutanoic acid. L-Valine + 2-Oxoglutarate <=> 3-Methyl-2-oxobutanoic acid + L-Glutamate (R01214, EC 2.6.1.42). Catalysed by branched-chain amino acid aminotransferase: KPaMU14_04405.
* L-Isoleucine <=> (S)-3-Methyl-2-oxopentanoic acid. L-Isoleucine + 2-Oxoglutarate <=> (S)-3-Methyl-2-oxopentanoic acid + L-Glutamate (R02199, EC 2.6.1.42). Catalysed by branched-chain amino acid aminotransferase: KPaMU14_04405.
* L-3-Aminoisobutanoate <=> (S)-Methylmalonate semialdehyde. L-3-Aminoisobutanoate + 2-Oxoglutarate <=> (S)-Methylmalonate semialdehyde + L-Glutamate (R04188, EC 2.6.1.22). Catalysed by 4-aminobutyrate aminotransferase / (S)-3-amino-2-methylpropionate transaminase / 5-aminovalerate transaminase: KPaMU14_03985.

The pathway described above: Valine, leucine and isoleucine degradation - Kocuria palustris
KEGG pathway kpl00280
Class: Metabolism > Amino acid metabolism
